Guanine degradation in Clostridium pasteurianum BC1

Class: Purine metabolism. Proteins placed by automatic annotation (unreviewed entries).

Sub-pathway: xanthine from guanine
Step 1 of 1: guanine deaminase (EC 3.5.4.3). Genes: Clopa_1044 (R4JZ11)
  guanine + H2O + H(+) = xanthine + NH4(+) [RHEA:14665]
